One subsystem of EMBL GEMs Spongiibacter tropicus DSM 19543, a genome-scale metabolic model of Spongiibacter tropicus DSM 19543: 32 reactions and 29 genes.
The model file names no subsystems; reactions are grouped by the subsystem or pathway that their identifiers have in BiGG, VMH, KEGG or MetaCyc, so a group may be only a fragment of its pathway.

reaction | equation | compartment | EC | gene rule | PMID
Arsenate reductase | Arsenate + 2 Reduced glutathione => Arsenite + Oxidized glutathione + H2O | cytosol | 1.20.4.1 | arsC [WP_022959985_1] | -
Calcium / sodium antiporter (1:1) | Calcium [cytosol] + Sodium [periplasm] <=> Sodium [cytosol] + Calcium [periplasm] | several | - | G411_RS0109090 [WP_022958883_1] | -
Chloride transport out via proton antiport (2:1) (periplasm) | H+ [cytosol] + 2 Chloride [periplasm] => 2 Chloride [cytosol] + H+ [periplasm] | several | - | WP_022959385.1 | -
Cobalt (Co+2) transport out via proton antiport (periplasm) | Co2+ [cytosol] + H+ [periplasm] => H+ [cytosol] + Co2+ [periplasm] | several | - | G411_RS0105350 [WP_022958147_1] or WP_028968518.1 or WP_084495631.1 | -
Cuprous Oxidase (Cu+1) | 4 Cu+ + 4 H+ + O2 => 4 Cu2+ + 2 H2O | periplasm | 1.16.3 | G411_RS0102150 [WP_022957525_1] or G411_RS0115855 [WP_022960197_1] | -
Copper transport in via permease (no H+) | Cu2+ [periplasm] => Cu2+ [cytosol] | several | - | - | -
FMNH2-dependent monooxygenase (methanesulfonate) | Reduced FMN + Methanesulfonate + O2 => Formaldehyde + FMN + H+ + H2O + Sulfite | cytosol | 1.14.14.5 | G411_RS0107945 [WP_028968261_1] | -
FMNH2-dependent monooxygenase (butanesulfonate) | Butanesulfonate + Reduced FMN + O2 => Butanal + FMN + H+ + H2O + Sulfite | cytosol | 1.14.14.5 | G411_RS0107945 [WP_028968261_1] | -
Iron (II) transport via ABC system (periplasm) | ATP [cytosol] + H2O [cytosol] + Fe2+ [periplasm] => ADP [cytosol] + Fe2+ [cytosol] + H+ [cytosol] + Phosphate [cytosol] | several | - | G411_RS0118090 [WP_023047514_1] | -
Fe-enterobactin transport via ABC system (periplasm) | ATP [cytosol] + H2O [cytosol] + Fe-enterobactin [periplasm] => ADP [cytosol] + Fe-enterobactin [cytosol] + H+ [cytosol] + Phosphate [cytosol] | several | 3.6.3.34 | - | -
Fe-enterobactin reduction (Fe(III)-unloading) | Flavin adenine dinucleotide reduced + 2 Fe-enterobactin => 2 Enterochelin + Flavin adenine dinucleotide oxidized + 2 Fe2+ + 2 H+ | cytosol | - | - | -
Enterochelin transport (secretion periplasm) | Enterochelin [periplasm] + H+ [periplasm] => H+ [cytosol] + Enterochelin [extracellular space] | several | - | G411_RS0108605 [WP_022958788_1] | -
Ferroxidase | 4 Fe2+ + 4 H+ + O2 => 4 Fe3+ + 2 H2O | periplasm | 1.16.3.1 | G411_RS0102150 [WP_022957525_1] or G411_RS0115855 [WP_022960197_1] | -
Magnesium (Mg+2) ABC transporter (ubtake, periplasm) | ATP [cytosol] + H2O [cytosol] + Magnesium [periplasm] => ADP [cytosol] + H+ [cytosol] + Magnesium [cytosol] + Phosphate [cytosol] | several | 3.6.3.2 | G411_RS19085 [WP_022957669_1] or mgtE [WP_022959615_1] | -
Manganese (Mn+2) transport out via proton antiport (periplasm) | Mn2+ [cytosol] + H+ [periplasm] => H+ [cytosol] + Mn2+ [periplasm] | several | - | G411_RS0105350 [WP_022958147_1] or WP_028968518.1 or WP_084495631.1 | -
Molybdate transport via ABC system (periplasm) | ATP [cytosol] + H2O [cytosol] + Molybdate [periplasm] => ADP [cytosol] + H+ [cytosol] + Molybdate [cytosol] + Phosphate [cytosol] | several | 3.6.3.29 | WP_037508497.1 and WP_084495177.1 | -
Sodium proton antiporter (H:NA is 1.5) (periplasm) | 2 Sodium [cytosol] + 3 H+ [periplasm] => 3 H+ [cytosol] + 2 Sodium [periplasm] | several | - | nhaB [WP_022959476_1] | -
Sodium transport out via proton antiport (cytoplasm to periplasm) | Sodium [cytosol] + H+ [periplasm] => H+ [cytosol] + Sodium [periplasm] | several | - | G411_RS20130 [WP_022959184_1] or G411_RS0116250 [WP_022960269_1] | -
Ammonia reversible transport (periplasm) | Ammonium [periplasm] <=> Ammonium [cytosol] | several | - | G411_RS0115250 [WP_022960085_1] (can also be spontaneous) | -
Nickle (Ni+2) transport out via proton antiport (periplasm) | Nickel [cytosol] + H+ [periplasm] => H+ [cytosol] + Nickel [periplasm] | several | - | G411_RS0105350 [WP_022958147_1] or WP_028968518.1 or WP_084495631.1 | -
O2 transport via diffusion (periplasm) | O2 [periplasm] <=> O2 [cytosol] | several | - | none (spontaneous) | -
Phosphate transport via ABC system (uptake, periplasm) | ATP [cytosol] + H2O [cytosol] + Phosphate [periplasm] => ADP [cytosol] + H+ [cytosol] + 2 Phosphate [cytosol] | several | 3.6.3.27 | pstA [WP_022957404_1] and G411_RS0101530 [WP_022957405_1] and G411_RS0101535 [WP_022957406_1] and pstB [WP_028968042_1] | -
Salmochelin S4 Fe III transport via ABC system periplasm | ATP [cytosol] + H2O [cytosol] + Salmochelin-S4-Fe-III [periplasm] => ADP [cytosol] + H+ [cytosol] + Phosphate [cytosol] + Salmochelin-S4-Fe-III [cytosol] | several | - | - | -
Salmochelin S4 Fe III reduction Fe III unloading | Reduced FMN + 2 Salmochelin-S4-Fe-III => 2 Fe2+ + FMN + 2 H+ + 2 Salmochelin-S4 | cytosol | - | - | -
Salmochelin S4 transport secretion periplasm | H+ [periplasm] + Salmochelin-S4 [periplasm] => H+ [cytosol] + Salmochelin-S4 [extracellular space] | several | - | - | -
Sulfate transport in via proton symport (periplasm to cytoplasm) | H+ [periplasm] + Sulfate [periplasm] => H+ [cytosol] + Sulfate [cytosol] | several | - | - | -
Cadmium (Cd+2) transport out via proton antiport (periplasm) | Cadmium [cytosol] + H+ [periplasm] => H+ [cytosol] + Cadmium [periplasm] | several | - | G411_RS0105350 [WP_022958147_1] or WP_028968518.1 or WP_084495631.1 | -
Cadmium (+2) transport in via permease (no H+) | Cadmium [periplasm] => Cadmium [cytosol] | several | - | - | -
Potassium transport in via proton symport (periplasm) | H+ [periplasm] + Potassium [periplasm] => H+ [cytosol] + Potassium [cytosol] | several | - | trkA [WP_022958892_1] or (trkA [WP_022958892_1] and G411_RS0109140 [WP_022958893_1]) | -
Potassium transport out via proton antiport (periplasm) | Potassium [cytosol] + H+ [periplasm] => H+ [cytosol] + Potassium [periplasm] | several | - | G411_RS20130 [WP_022959184_1] or WP_084495478.1 | -
Zinc (Zn+2) transport out via proton antiport (periplasm) | Zinc [cytosol] + H+ [periplasm] => H+ [cytosol] + Zinc [periplasm] | several | - | G411_RS0105350 [WP_022958147_1] or WP_028968518.1 or WP_084495631.1 | -
Zinc (Zn+2) transport via ABC system (periplasm) | ATP [cytosol] + H2O [cytosol] + Zinc [periplasm] => ADP [cytosol] + H+ [cytosol] + Phosphate [cytosol] + Zinc [cytosol] | several | 3.6.3.5 | WP_022958853.1 and WP_022958856.1 and WP_028968290.1 | -

Subsystem: Inorganic Ion Transport and Metabolism